Glycosaminoglycan biosynthesis - keratan sulfate - Oenanthe melanoleuca (Eastern black-eared wheatear)
KEGG pathway oma00533
Organism: Oenanthe melanoleuca (Eastern black-eared wheatear) (Eukaryotes > Animals > Birds > Passeriformes)
Genes are placed on KEGG's reference pathway by orthology. The organism may not use every step.
Class: Metabolism > Glycan biosynthesis and metabolism

## Genes
- FUT8 (130254008): alpha-(1,6)-fucosyltransferase isoform X1 [K00717; EC 2.4.1.68]
- B3GNT2 (130251858): N-acetyllactosaminide beta-1,3-N-acetylglucosaminyltransferase 2 [K00741; EC 2.4.1.149]
- ST3GAL1 (130249798): CMP-N-acetylneuraminate-beta-galactosamide- alpha-2,3-sialyltransferase 1 [K00780; EC 2.4.3.2, 2.4.3.4]
- ST3GAL3 (130255928): CMP-N-acetylneuraminate-beta-1,4-galactoside alpha-2,3-sialyltransferase isoform X1 [K00781; EC 2.4.3.6]
- CHST1 (130254323): carbohydrate sulfotransferase 1 [K01022; EC 2.8.2.21]
- ST3GAL2 (130258021): CMP-N-acetylneuraminate-beta-galactosamide- alpha-2,3-sialyltransferase 2 [K03368; EC 2.4.3.2, 2.4.3.4]
- CHST2 (130256970): carbohydrate 6-sulfotransferase 2 [K04745; EC 2.8.2.-]
- CHST4 (130257901): carbohydrate 6-sulfotransferase 4 [K04746; EC 2.8.2.-]
- B4GALT1 (130265161): beta-1,4-galactosyltransferase 1 [K07966; EC 2.4.1.22, 2.4.1.90, 2.4.1.38, 2.4.1.-]
- B4GALT2 (130256514): beta-1,4-galactosyltransferase 2 isoform X1 [K07967; EC 2.4.1.22, 2.4.1.90, 2.4.1.38, 2.4.1.-]
- 130248814: beta-1,4-galactosyltransferase 3-like isoform X1 [K07968; EC 2.4.1.90, 2.4.1.38, 2.4.1.-]
- B4GALT4 (130248786): beta-1,4-galactosyltransferase 4 isoform X1 [K07969; EC 2.4.1.90, 2.4.1.275, 2.4.1.-]
- B3GNT7 (130256831): beta-1,3-N-acetylglucosaminyltransferase 7 [K09664; EC 2.4.1.-]
- 130266759: carbohydrate 6-sulfotransferase 6 [K09671; EC 2.8.2.-]
